A KEGG organism pathway
Organism: Corynebacterium propinquum (Prokaryotes > Bacteria > Actinomycetota > Corynebacterium)
The steps and any description are KEGG's general ones. This genome's genes are matched to them by orthology.

Genes:
  I6I69_10385: uracil-DNA glycosylase [K03648; EC 3.2.2.27]
  I6I69_07400: A/G-specific adenine glycosylase [K03575; EC 3.2.2.31]
  I6I69_09430: DNA-3-methyladenine glycosylase [K03652; EC 3.2.2.21]
  mutM (I6I69_01250): bifunctional DNA-formamidopyrimidine glycosylase/DNA-(apurinic or apyrimidinic site) lyase [K10563; EC 3.2.2.23, 4.2.99.18]
  I6I69_05050: Fpg/Nei family DNA glycosylase [K10563; EC 3.2.2.23, 4.2.99.18]
  I6I69_08965: Fpg/Nei family DNA glycosylase [K05522; EC 3.2.2.-, 4.2.99.18]
  I6I69_09150: DNA-3-methyladenine glycosylase I [K01246; EC 3.2.2.20]
  I6I69_02835: endonuclease/exonuclease/phosphatase family protein [K01142; EC 3.1.11.2]
  xth (I6I69_07195): exodeoxyribonuclease III [K01142; EC 3.1.11.2]
  polA (I6I69_10510): DNA polymerase I [K02335; EC 2.7.7.7]
  ligA (I6I69_10155): NAD-dependent DNA ligase LigA [K01972; EC 6.5.1.2]

Name of this pathway: Base excision repair - Corynebacterium propinquum
KEGG pathway cprp03410
Class: Genetic Information Processing > Replication and repair

Base excision repair (BER) is the predominant DNA damage repair pathway for the processing of small base lesions, derived from oxidation and alkylation damages. BER is normally defined as DNA repair initiated by lesion-specific DNA glycosylases and completed by either of the two sub-pathways: short-patch BER where only one nucleotide is replaced and long-patch BER where 2-13 nucleotides are replaced. Each sub-pathway of BER relies on the formation of protein complexes that assemble at the site of the DNA lesion and facilitate repair in a coordinated fashion. This process of complex formation appears to provide an increase in specificity and efficiency to the BER pathway, thereby facilitating the maintenance of genome integrity by preventing the accumulation of highly toxic repair intermediates.
